One subsystem of EMBL GEMs Paracoccus isoporae DSM 22220, a genome-scale metabolic model of Paracoccus isoporae DSM 22220: 3 reactions and 3 genes.
The model file names no subsystems; reactions are grouped by the subsystem or pathway that their identifiers have in BiGG, VMH, KEGG or MetaCyc, so a group may be only a fragment of its pathway.

1. Adenosine 5'-phosphosulfate reductase;, EC 1.8.4.10
   Adenosine 5'-phosphosulfate + Reduced thioredoxin → AMP + 2 H+ + Sulfite + Oxidized thioredoxin  (cytosol)
   Genes: WP_090520710.1

2. FMNH2 dependent monooxygenase
   Reduced FMN + O2 + Taurine → Aminoacetaldehyde + FMN + H+ + H2O + Sulfite  (cytosol)
   Genes: WP_090521626.1

3. Aminoacetaldehyde oxidation
   Aminoacetaldehyde + H2O + NAD+ → Glycine + 2 H+ + NADH  (cytosol)
   Genes: WP_090525538.1

Subsystem: Sulfur metabolism